MapMan bin: Vesicle trafficking > ER export trafficking > Coat protein II (COPII) coatomer machinery
Species: Triticum dicoccoides
Database: MapMan bin assignment (PLAZA 5.0)
Identifier: 22.1.1
Parent bin: Vesicle trafficking > ER export trafficking
Child terms with annotated genes: Vesicle trafficking > ER export trafficking > Coat protein II (COPII) coatomer machinery > coat protein complex (25); Vesicle trafficking > ER export trafficking > Coat protein II (COPII) coatomer machinery > coat protein recruiting (17)

Vesicle trafficking > ER export trafficking > Coat protein II (COPII) coatomer machinery > coat protein complex (25):
- LOC119286355 (protein transport protein Sec24-like CEF)
- LOC119295175 (protein transport protein SEC23-like)
- LOC119295359 (protein transport protein Sec24-like CEF)
- LOC119300674 (protein transport protein Sec24-like CEF)
- LOC119301851 (protein transport protein SEC23-like)
- LOC119303092 (protein transport protein sec23-1-like)
- LOC119303874 (protein transport protein SEC13 homolog B-like)
- LOC119310135 (protein transport protein SEC23-like)
- LOC119312571 (protein transport protein SEC13 homolog B-like)
- LOC119318329 (protein transport protein SEC13 homolog B-like)
- LOC119323476 (protein transport protein SEC23-like)
- LOC119352689 (protein transport protein Sec24-like At3g07100)
- LOC119353500 (protein transport protein SEC31 homolog B-like)
- LOC119356683 (protein transport protein SEC13 homolog B-like)
- LOC119362671 (protein transport protein SEC31 homolog B-like)
- LOC119365905 (protein transport protein SEC13 homolog B-like)
- TRIDC1AG005100
- TRIDC2BG001200
- TRIDC3BG023150
- TRIDC4AG024010
- TRIDC4AG036370
- TRIDC4BG026380
- TRIDC4BG047910
- TRIDC5BG019900
- TRIDC5BG059910

Vesicle trafficking > ER export trafficking > Coat protein II (COPII) coatomer machinery > coat protein recruiting (17):
LOC119268065, LOC119275912, LOC119300081, LOC119329431, TRIDC3AG023970, TRIDC3BG027900, TRIDC4AG025750, TRIDC4AG070320-101163, TRIDC4AG070320-19528, TRIDC4BG025860, TRIDC5BG015760, TRIDC6AG002330, TRIDC6BG002990, TRIDC7AG048430, TRIDC7AG065110, TRIDC7BG032490, TRIDC7BG058620
